Photosynthesis > photophosphorylation > linear electron flow
Avicennia marina, MapMan bin assignment (PLAZA 5.0)

Identifier: 1.1.5
Parent bin: Photosynthesis > photophosphorylation
Child terms with annotated genes: Photosynthesis > photophosphorylation > linear electron flow > ferredoxin electron carrier activities (8); Photosynthesis > photophosphorylation > linear electron flow > ferredoxin-NADP reductase (FNR) activity (4)

Photosynthesis > photophosphorylation > linear electron flow > ferredoxin electron carrier activities (8):
MSTRG.12139, MSTRG.12367, MSTRG.16507, MSTRG.17706, MSTRG.18756, MSTRG.21042, MSTRG.21856, MSTRG.9059

Photosynthesis > photophosphorylation > linear electron flow > ferredoxin-NADP reductase (FNR) activity (4):
- MSTRG.28252
- MSTRG.17331
- MSTRG.3040
- MSTRG.2719
